Protoporphyrin-IX biosynthesis in Pseudomethylobacillus aquaticus

Class: Porphyrin-containing compound metabolism. Proteins placed by automatic annotation (unreviewed entries).

Sub-pathway: 5-aminolevulinate from L-glutamyl-tRNA(Glu)
Step 1 of 2: glutamyl-tRNA reductase (EC 1.2.1.70). Genes: hemA (ED236_04320, A0A3N0V2K8)
  (S)-4-amino-5-oxopentanoate + tRNA(Glu) + NADP(+) = L-glutamyl-tRNA(Glu) + NADPH + H(+) [RHEA:12344]
Step 2 of 2: glutamate-1-semialdehyde 2,1-aminomutase (EC 5.4.3.8). Genes: hemL (ED236_04025, A0A3N0V2Q3)
  (S)-4-amino-5-oxopentanoate = 5-aminolevulinate [RHEA:14265]

Sub-pathway: coproporphyrinogen-III from 5-aminolevulinate
Step 1 of 4: porphobilinogen synthase (EC 4.2.1.24). Genes: hemB (ED236_04285, A0A3N0V379)
  2 5-aminolevulinate = porphobilinogen + 2 H2O + H(+) [RHEA:24064]
Step 2 of 4: hydroxymethylbilane synthase (EC 2.5.1.61). Genes: hemC (ED236_03955, A0A3N0V257)
  4 porphobilinogen + H2O = hydroxymethylbilane + 4 NH4(+) [RHEA:13185]
Step 3 of 4: uroporphyrinogen-III synthase (EC 4.2.1.75). Genes: ED236_03950 (A0A3N0V326)
  hydroxymethylbilane = uroporphyrinogen III + H2O [RHEA:18965]
Step 4 of 4: uroporphyrinogen decarboxylase (EC 4.1.1.37). Genes: hemE (ED236_04010, A0A3N0V268)
  uroporphyrinogen III + 4 H(+) = coproporphyrinogen III + 4 CO2 [RHEA:19865]

Sub-pathway: protoporphyrinogen-IX from coproporphyrinogen-III (AdoMet route)
Step 1 of 1: coproporphyrinogen dehydrogenase (EC 1.3.98.3). Genes: hemN (ED236_01065, A0A3N0V686)
  coproporphyrinogen III + 2 S-adenosyl-L-methionine = protoporphyrinogen IX + 2 5'-deoxyadenosine + 2 L-methionine + 2 CO2 [RHEA:15425]

Sub-pathway: protoporphyrin-IX from protoporphyrinogen-IX
Step 1 of 1. Genes: hemJ (ED236_07235, A0A3N0V096)
  protoporphyrinogen IX + 3 A = protoporphyrin IX + 3 AH2 [RHEA:62000]
